Pathway: Biotin metabolism - Roseinatronobacter sp. S2
KEGG pathway pbae00780
Organism: Roseinatronobacter sp. S2 (Prokaryotes > Bacteria > Alphaproteobacteria > Roseinatronobacter)
Projected from a reference pathway through KEGG orthologs, so not all of it need apply to this organism.
Class: Metabolism > Metabolism of cofactors and vitamins

[Pimeloyl-ACP biosynthesis, BioC-BioH pathway, malonyl-ACP => pimeloyl-ACP (module M00572, partly present)]
1) Malonyl-[acyl-carrier protein] => Malonyl-[acp] methyl ester. Reaction R09543. No gene is listed for this step.
2) Malonyl-[acp] methyl ester => 3-Ketoglutaryl-[acp] methyl ester. Malonyl-[acp] methyl ester + Malonyl-[acyl-carrier protein] <=> 3-Ketoglutaryl-[acp] methyl ester + CO2 + Acyl-carrier protein (R10115, EC 2.3.1.179, 2.3.1.41). Catalysed by 3-oxoacyl-[acyl-carrier-protein] synthase I: fabB (P8S53_15010); 3-oxoacyl-[acyl-carrier-protein] synthase II: fabF (P8S53_05115), fabF (P8S53_08800).
3) 3-Ketoglutaryl-[acp] methyl ester => 3-Hydroxyglutaryl-[acp] methyl ester. 3-Ketoglutaryl-[acp] methyl ester + NADPH + H+ <=> 3-Hydroxyglutaryl-[acp] methyl ester + NADP+ (R10116, EC 1.1.1.100). Catalysed by 3-oxoacyl-[acyl-carrier protein] reductase: P8S53_02710, fabG (P8S53_08790), P8S53_08850.
4) 3-Hydroxyglutaryl-[acp] methyl ester => Enoylglutaryl-[acp] methyl ester. 3-Hydroxyglutaryl-[acp] methyl ester <=> Enoylglutaryl-[acp] methyl ester + H2O (R10117, EC 4.2.1.59). Catalysed by 3-hydroxyacyl-[acyl-carrier-protein] dehydratase: fabZ (P8S53_14790).
5) Enoylglutaryl-[acp] methyl ester => Glutaryl-[acp] methyl ester. Enoylglutaryl-[acp] methyl ester + NADPH + H+ <=> Glutaryl-[acp] methyl ester + NADP+ (R10118, EC 1.3.1.10). Catalysed by enoyl-[acyl-carrier protein] reductase I: fabI (P8S53_08645), P8S53_15015.
6) Glutaryl-[acp] methyl ester => 3-Ketopimeloyl-[acp] methyl ester. Glutaryl-[acp] methyl ester + Malonyl-[acyl-carrier protein] <=> 3-Ketopimeloyl-[acp] methyl ester + CO2 + Acyl-carrier protein (R10119, EC 2.3.1.179, 2.3.1.41). Catalysed by 3-oxoacyl-[acyl-carrier-protein] synthase I: fabB; 3-oxoacyl-[acyl-carrier-protein] synthase II: fabF.
7) 3-Ketopimeloyl-[acp] methyl ester => 3-Hydroxypimeloyl-[acp] methyl ester. 3-Ketopimeloyl-[acp] methyl ester + NADPH + H+ <=> 3-Hydroxypimeloyl-[acp] methyl ester + NADP+ (R10120, EC 1.1.1.100). Catalysed by 3-oxoacyl-[acyl-carrier protein] reductase: P8S53_02710, fabG, P8S53_08850.
8) 3-Hydroxypimeloyl-[acp] methyl ester => Enoylpimeloyl-[acp] methyl ester. 3-Hydroxypimeloyl-[acp] methyl ester <=> Enoylpimeloyl-[acp] methyl ester + H2O (R10121, EC 4.2.1.59). Catalysed by 3-hydroxyacyl-[acyl-carrier-protein] dehydratase: fabZ.
9) Enoylpimeloyl-[acp] methyl ester => Pimeloyl-[acyl-carrier protein] methyl ester. Enoylpimeloyl-[acp] methyl ester + NADPH + H+ <=> Pimeloyl-[acyl-carrier protein] methyl ester + NADP+ (R10122, EC 1.3.1.10). Catalysed by enoyl-[acyl-carrier protein] reductase I: fabI, P8S53_15015.
10) Pimeloyl-[acyl-carrier protein] methyl ester => Pimeloyl-[acyl-carrier protein]. Reaction R09725. No gene is listed for this step.

[Further reactions]
- Biotin => Biotinyl-5'-AMP. ATP + Biotin <=> Diphosphate + Biotinyl-5'-AMP (R01074, EC 6.3.4.15). Catalysed by BirA family transcriptional regulator, biotin operon repressor / biotin---[acetyl-CoA-carboxylase] ligase: P8S53_14595.
- Biotinyl-5'-AMP => Holo-[carboxylase]. Biotinyl-5'-AMP + Apo-[carboxylase] <=> AMP + Holo-[carboxylase] (R05145, EC 6.3.4.15). Catalysed by BirA family transcriptional regulator, biotin operon repressor / biotin---[acetyl-CoA-carboxylase] ligase: P8S53_14595.
